Riboflavin biosynthesis in Desulfovibrio litoralis DSM 11393

Class: Cofactor biosynthesis. Proteins placed by automatic annotation (unreviewed entries).

Sub-pathway: 2-hydroxy-3-oxobutyl phosphate from D-ribulose 5-phosphate
Step 1 of 1: 3,4-dihydroxy-2-butanone-4-phosphate synthase (EC 4.1.99.12). Genes: ribB (SAMN02745728_01018, A0A1M7SM35)
  D-ribulose 5-phosphate = (2S)-2-hydroxy-3-oxobutyl phosphate + formate + H(+) [RHEA:18457]
Step 1 of 1: 3,4-dihydroxy-2-butanone-4-phosphate synthase (EC 4.1.99.12); GTP cyclohydrolase II (EC 3.5.4.25). Genes: ribBA (SAMN02745728_00784, A0A1M7SD38)
  D-ribulose 5-phosphate = (2S)-2-hydroxy-3-oxobutyl phosphate + formate + H(+) [RHEA:18457]
  GTP + 4 H2O = 2,5-diamino-6-hydroxy-4-(5-phosphoribosylamino)-pyrimidine + formate + 2 phosphate + 3 H(+) [RHEA:23704]

Sub-pathway: 5-amino-6-(D-ribitylamino)uracil from GTP
Step 2 of 4: diaminohydroxyphosphoribosylaminopyrimidine deaminase (EC 3.5.4.26); 5-amino-6-(5-phosphoribosylamino)uracil reductase (EC 1.1.1.193). Genes: SAMN02745728_00782 (A0A1M7SCZ8)
  2,5-diamino-6-hydroxy-4-(5-phosphoribosylamino)-pyrimidine + H2O + H(+) = 5-amino-6-(5-phospho-D-ribosylamino)uracil + NH4(+) [RHEA:21868]
  5-amino-6-(5-phospho-D-ribitylamino)uracil + NADP(+) = 5-amino-6-(5-phospho-D-ribosylamino)uracil + NADPH + H(+) [RHEA:17845]

Sub-pathway: riboflavin from 2-hydroxy-3-oxobutyl phosphate and 5-amino-6-(D-ribitylamino)uracil
Step 1 of 2: 6,7-dimethyl-8-ribityllumazine synthase (EC 2.5.1.78). Genes: ribH (SAMN02745728_00785, A0A1M7SD32)
  (2S)-2-hydroxy-3-oxobutyl phosphate + 5-amino-6-(D-ribitylamino)uracil = 6,7-dimethyl-8-(1-D-ribityl)lumazine + phosphate + 2 H2O + H(+) [RHEA:26152]
